Pathway: Arachidonic acid metabolism - Argentina anserina (silverweed cinquefoil)
KEGG pathway aans00590
Organism: Argentina anserina (silverweed cinquefoil) (Eukaryotes > Plants > Eudicots > Rose family)
Genes are placed on KEGG's reference pathway by orthology. The organism may not use every step.
Only part of this genome's gene assignments is listed here.
Class: Metabolism > Lipid metabolism

Reactions:
* Phosphatidylcholine <=> Arachidonate. Phosphatidylcholine + H2O <=> 1-Acyl-sn-glycero-3-phosphocholine + Arachidonate (R01317, EC 3.1.1.4). Catalysed by secretory phospholipase A2: 126792901.
* Prostaglandin H2 <=> Prostaglandin E2 (R02265, EC 5.3.99.3). Catalysed by microsomal prostaglandin-E synthase 2: 126793837.
* Leukotriene A4 => Leukotriene B4. Leukotriene A4 + H2O <=> Leukotriene B4 (R03057, EC 3.3.2.6). Catalysed by leukotriene-A4 hydrolase: 126802018.
* Leukotriene C4 => Leukotriene D4. Leukotriene C4 + H2O <=> Leukotriene D4 + L-Glutamate (R09875, EC 3.4.19.14). Catalysed by gamma-glutamyltranspeptidase / glutathione hydrolase / leukotriene-C4 hydrolase: 126784484.
